Heparan sulfate biosynthesis in Rissa tridactyla

Class: Glycan metabolism. Proteins placed by automatic annotation (unreviewed entries).

Member: [heparan sulfate]-glucosamine N-sulfotransferase (EC 2.8.2.8). Genes: Ndst1 (RISTRI_R09417, A0A7L3SSF1)
  alpha-D-glucosaminyl-[heparan sulfate](n) + 3'-phosphoadenylyl sulfate = N-sulfo-alpha-D-glucosaminyl-[heparan sulfate](n) + adenosine 3',5'-bisphosphate + 2 H(+) [RHEA:21980]
Member: protein xylosyltransferase (EC 2.4.2.26). Genes: Xylt2 (RISTRI_R07982, A0A7L3SUF3), Xylt1 (RISTRI_R02757, A0A7L3SUU9)
  L-seryl-[protein] + UDP-alpha-D-xylose = 3-O-(beta-D-xylosyl)-L-seryl-[protein] + UDP + H(+) [RHEA:50192]
Other members. Genes: Ndst2 (RISTRI_R05623, A0A7L3ST67), Ndst4 (RISTRI_R11719, A0A7L3T5B0)
